# Sulfur relay system - Dermabacter hominis
KEGG pathway dhm04122
Organism: Dermabacter hominis (Prokaryotes > Bacteria > Actinomycetota > Dermabacter)
The steps and any description are KEGG's general ones. This genome's genes are matched to them by orthology.
Class: Genetic Information Processing > Folding, sorting and degradation

Interactions and regulation (reference wiring, genes placed by orthology)
Key: -> activation, -| inhibition, => induced expression, =| repressed expression, --- binding, -+- dissociation, ..> indirect effect, -/- lost interaction, ... state change.
CYJ49_009840 [iscS] -> CYJ49_006740 [TST]
CYJ49_009840 [iscS] -> CYJ49_009290 [tusA]
CYJ49_004065 [moaD] --- moeB
CYJ49_004065 [moaD] -> CYJ49_004040 [MOCS2B]
CYJ49_009840 [iscS] -> moeB

Genes
CYJ49_009840: cysteine desulfurase family protein [K04487; EC 2.8.1.7]
CYJ49_006740: sulfurtransferase [K01011; EC 2.8.1.1, 2.8.1.2]
CYJ49_009290: sulfurtransferase TusA family protein [K04085; EC 2.8.1.-]
mnmA (CYJ49_009845): tRNA 2-thiouridine(34) synthase MnmA [K00566; EC 2.8.1.13]
CYJ49_004040: molybdenum cofactor biosynthesis protein MoaE [K03635; EC 2.8.1.12]
moaA (CYJ49_004060): GTP 3',8-cyclase MoaA [K03639; EC 4.1.99.22]
CYJ49_004065: MoaD/ThiS family protein [K03636]
moeB (CYJ49_004075): molybdopterin-synthase adenylyltransferase MoeB [K21147; EC 2.7.7.80, 2.7.7.-, 2.8.1.11, 2.8.1.-]
moaC (CYJ49_004050): cyclic pyranopterin monophosphate synthase MoaC [K03637; EC 4.6.1.17]
